Pathway: ErbB signaling pathway - Psittacula echo (Mauritius parakeet)
KEGG pathway pech04012
Organism: Psittacula echo (Mauritius parakeet) (Eukaryotes > Animals > Birds > Psittaciformes)
Genes are placed on KEGG's reference pathway by orthology. The organism may not use every step.
Only part of this genome's gene assignments is listed here.
Class: Environmental Information Processing > Signal transduction

The ErbB family of receptor tyrosine kinases (RTKs) couples binding of extracellular growth factor ligands to intracellular signaling pathways regulating diverse biologic responses, including proliferation, differentiation, cell motility, and survival. Ligand binding to the four closely related members of this RTK family -epidermal growth factor receptor (EGFR, also known as ErbB-1 or HER1), ErbB-2 (HER2), ErbB-3 (HER3), and ErbB-4 (HER4)-induces the formation of receptor homo- and heterodimers and the activation of the intrinsic kinase domain, resulting in phosphorylation on specific tyrosine residues (pY) within the cytoplasmic tail. Signaling effectors containing binding pockets for pY-containing peptides are recruited to activated receptors and induce the various signaling pathways. The Shc- and/or Grb2-activated mitogen-activated protein kinase (MAPK) pathway is a common target downstream of all ErbB receptors. Similarly, the phosphatidylinositol-3-kinase (PI-3K) pathway is directly or indirectly activated by most ErbBs. Several cytoplasmic docking proteins appear to be recruited by specific ErbB receptors and less exploited by others. These include the adaptors Crk, Nck, the phospholipase C gamma (PLCgamma), the intracellular tyrosine kinase Src, or the Cbl E3 ubiquitin protein ligase.

## Interactions and regulation (reference wiring, genes placed by orthology)
EGFR activates PLCG1/LOC308217945, LOC308229271 and CRKL/CRK by phosphorylation.
EGFR activates GRB2.
PLCG1/LOC308217945 is linked to CAMK2D group (CAMK2D, CAMK2G, CAMK2A, CAMK2B) via D-myo-Inositol 1,4,5-trisphosphate.
PLCG1/LOC308217945 is linked to PRKCB/PRKCG via Diacylglycerol.
GRB2 activates SOS1/SOS2.
GRB2 activates GAB1.
GAB1 activates PIK3CB group (PIK3CB, PIK3CA, PIK3CD, PIK3R2, PIK3R1, LOC308224150).
EGFR activates SHC1/SHC2/SHC3 by phosphorylation.
SHC1/SHC2/SHC3 activates GRB2.
EGFR activates PLCG1/LOC308217945, LOC308229271 and CRKL/CRK by phosphorylation.
EGFR activates GRB2.
PAK2/PAK6 acts indirectly on MAP2K4.
MAP2K4 activates MAPK8/MAPK9/MAPK10 by phosphorylation.
ERBB3 activates SHC1/SHC2/SHC3 by phosphorylation.
ERBB3 activates GRB2.
ERBB3 activates PIK3CB group.
ERBB4 activates SHC1/SHC2/SHC3 by phosphorylation.
ERBB4 activates GRB2 and PIK3CB group.
MTOR activates RPS6KB2/RPS6KB1 by phosphorylation.
MAPK1 activates MYC by phosphorylation.
ERBB4 activates SHC1/SHC2/SHC3 by phosphorylation.
ERBB4 activates GRB2 and PIK3CB group.
ERBB4 activates LOC308229271 by phosphorylation.

## Genes
PIK3CB (308224114): phosphatidylinositol-4,5-bisphosphate 3-kinase catalytic subunit alpha/beta/delta [K00922; EC 2.7.1.153]
PIK3CA (308224355): phosphatidylinositol-4,5-bisphosphate 3-kinase catalytic subunit alpha/beta/delta [K00922; EC 2.7.1.153]
PIK3CD (308228214): phosphatidylinositol-4,5-bisphosphate 3-kinase catalytic subunit alpha/beta/delta [K00922; EC 2.7.1.153]
LOC308217945 (308217945): phosphatidylinositol phospholipase C, gamma-1 [K01116; EC 3.1.4.11]
PLCG1 (308226125): phosphatidylinositol phospholipase C, gamma-1 [K01116; EC 3.1.4.11]
LOC308224150 (308224150): phosphoinositide-3-kinase regulatory subunit alpha/beta/delta [K02649]
PIK3R2 (308229677): phosphoinositide-3-kinase regulatory subunit alpha/beta/delta [K02649]
PIK3R1 (308231301): phosphoinositide-3-kinase regulatory subunit alpha/beta/delta [K02649]
SOS1 (308220311): son of sevenless [K03099]
SOS2 (308220775): son of sevenless [K03099]
EGFR (308217944): epidermal growth factor receptor [K04361; EC 2.7.10.1]
GRB2 (308226961): growth factor receptor-bound protein 2 [K04364]
RAF1 (308225243): RAF proto-oncogene serine/threonine-protein kinase [K04366; EC 2.7.11.1]
MAPK1 (308226750): mitogen-activated protein kinase 1/3 [K04371; EC 2.7.11.24]
MYC (308217456): Myc proto-oncogene protein [K04377]
PAK2 (308223544): p21-activated kinase 2 [K04410; EC 2.7.11.1]
MAP2K4 (308226924): mitogen-activated protein kinase kinase 4 [K04430; EC 2.7.12.2]
CRKL (308226906): C-crk adapter molecule crk [K04438]
CRK (308227318): C-crk adapter molecule crk [K04438]
MAPK8 (308222410): mitogen-activated protein kinase 8/9/10 (c-Jun N-terminal kinase) [K04440; EC 2.7.11.24]
MAPK9 (308225825): mitogen-activated protein kinase 8/9/10 (c-Jun N-terminal kinase) [K04440; EC 2.7.11.24]
MAPK10 (308229739): mitogen-activated protein kinase 8/9/10 (c-Jun N-terminal kinase) [K04440; EC 2.7.11.24]
CAMK2D (308219746): calcium/calmodulin-dependent protein kinase (CaM kinase) II [K04515; EC 2.7.11.17]
CAMK2G (308222925): calcium/calmodulin-dependent protein kinase (CaM kinase) II [K04515; EC 2.7.11.17]
CAMK2A (308225724): calcium/calmodulin-dependent protein kinase (CaM kinase) II [K04515; EC 2.7.11.17]
CAMK2B (308230116): calcium/calmodulin-dependent protein kinase (CaM kinase) II [K04515; EC 2.7.11.17]
RPS6KB2 (308221461): ribosomal protein S6 kinase beta [K04688; EC 2.7.11.1]
RPS6KB1 (308227600): ribosomal protein S6 kinase beta [K04688; EC 2.7.11.1]
ERBB3 (308230606): receptor tyrosine-protein kinase erbB-3 [K05084; EC 2.7.10.1]
ERBB4 (308228694): receptor tyrosine-protein kinase erbB-4 [K05085; EC 2.7.10.1]
PAK6 (308222250): p21-activated kinase 6 [K05735; EC 2.7.11.1]
SHC1 (308230232): SHC-transforming protein 1 [K06279]
MTOR (308228002): serine/threonine-protein kinase mTOR [K07203; EC 2.7.11.1]
GAB1 (308221889): GRB2-associated-binding protein 1 [K09593]
LOC308229271 (308229271): signal transducer and activator of transcription 5B [K11224]
SHC2 (308229799): SHC-transforming protein 2 [K17447]
SHC3 (308232240): SHC-transforming protein 3 [K17448]
PRKCB (308221887): classical protein kinase C beta type [K19662; EC 2.7.11.13]
PRKCG (308232547): classical protein kinase C gamma type [K19663; EC 2.7.11.13]
